beta-Alanine metabolism in Methanosarcina mazei S-6
Subsystem of KBase model GCF_000970205.1, a genome-scale metabolic model of Methanosarcina mazei S-6. It holds 3 reactions and 1 gene.
The model file names no subsystems; reactions are grouped by the subsystem or pathway that their identifiers have in BiGG, VMH, KEGG or MetaCyc, so a group may be only a fragment of its pathway.

1. L-aspartate 1-carboxy-lyase (beta-alanine-forming), EC 4.1.1.11, 4.1.1.15
   L-Aspartate + H+ => CO2 + beta-Alanine  (cytosol)

2. 3-aminopropanal:NAD+ oxidoreductase, EC 1.2.1.-, 1.2.1.19, 1.2.1.3
   NADH + 2 H+ + beta-Alanine <=> H2O + NAD + 3-Aminopropanal  (cytosol)
   Genes: MSMAS_RS06795

3. (R)-Pantoate:beta-alanine ligase (AMP-forming), EC 6.3.2.1
   ATP + beta-Alanine + Pantoate => PPi + AMP + 2 H+ + PAN  (cytosol)